Pathway: Lysosome - Ceratitis capitata (Mediterranean fruit fly)
KEGG pathway ccat04142
Organism: Ceratitis capitata (Mediterranean fruit fly) (Eukaryotes > Animals > Insects > Diptera)
Genes are placed on KEGG's reference pathway by orthology. The organism may not use every step.
Class: Cellular Processes > Transport and catabolism

Lysosomes are membrane-delimited organelles in animal cells serving as the cell's main digestive compartment to which all sorts of macromolecules are delivered for degradation. They contain more than 40 hydrolases in an acidic environment (pH of about 5). After synthesis in the ER, lysosomal enzymes are decorated with mannose-6-phosphate residues, which are recognized by mannose-6-phosphate receptors in the trans-Golgi network. They are packaged into clathrin-coated vesicles and are transported to late endosomes. Substances for digestion are acquired by the lysosomes via a series of processes including endocytosis, phagocytosis, and autophagy.

Genes:
- Vha100-1 (101448466): V-type proton ATPase 116 kDa subunit a isoform X1 [K02154]
- 101450921: V-type proton ATPase 116 kDa subunit a [K02154]
- 101451100: V-type proton ATPase 116 kDa subunit a [K02154]
- 101454260: V-type proton ATPase 116 kDa subunit a [K02154]
- 101451542: V-type proton ATPase 116 kDa subunit a [K02154]
- Vha100-3 (101457521): V-type proton ATPase 116 kDa subunit a [K02154]
- VhaAC39-1 (101460592): V-type proton ATPase subunit d 1 [K02146]
- VhaSFD (101455192): V-type proton ATPase subunit H isoform X1 [K02144]
- 101449616: uncharacterized protein LOC101449616 [K03662]
- VhaAC45 (101451190): uncharacterized protein LOC101451190 [K03662]
- Vha16-1 (101449125): V-type proton ATPase 16 kDa proteolipid subunit [K02155]
- VhaPPA1-1 (101450938): V-type proton ATPase 21 kDa proteolipid subunit [K03661]
- Rbcn-3A (101460163): dmX-like protein 2 isoform X1 [K24155]
- Rbcn-3B (101451750): WD repeat-containing protein 7 [K24738]
- mtd (101456148): nuclear receptor coactivator 7 isoform X1 [K25442]
- CtsB (101454096): cathepsin B [K01363; EC 3.4.22.1]
- 101455855: lysosomal aspartic protease [K01379; EC 3.4.23.5]
- 101461751: lysosomal aspartic protease [K01379; EC 3.4.23.5]
- 101461927: aspartic proteinase oryzasin-1 [K01379; EC 3.4.23.5]
- 101455167: lysosomal aspartic protease-like [K01379; EC 3.4.23.5]
- 101455507: lysosomal aspartic protease-like [K01379; EC 3.4.23.5]
- 101455674: lysosomal aspartic protease-like [K01379; EC 3.4.23.5]
- 101455851: lysosomal aspartic protease-like [K01379; EC 3.4.23.5]
- 101461571: lysosomal aspartic protease-like [K01379; EC 3.4.23.5]
- 110118532: lysosomal aspartic protease-like [K01379; EC 3.4.23.5]
- 101455337: lysosomal aspartic protease-like [K01379; EC 3.4.23.5]
- 101459695: putative cysteine proteinase CG12163 [K01373; EC 3.4.22.41]
- 101463270: cathepsin L1 [K01371; EC 3.4.22.38]
- 101448435: cathepsin L1 [K01371; EC 3.4.22.38]
- 101460387: cathepsin L [K01365; EC 3.4.22.15]
- 101450944: cathepsin L1-like [K01365; EC 3.4.22.15]
- 101454532: beta-galactosidase [K12309; EC 3.2.1.23]
- 101462256: beta-galactosidase [K12309; EC 3.2.1.23]
- 105664599: glucosylceramidase [K01201; EC 3.2.1.45]
- 101460008: glucosylceramidase [K01201; EC 3.2.1.45]
- 101458143: glucosylceramidase [K01201; EC 3.2.1.45]
- 101461980: alpha-L-iduronidase [K01217; EC 3.2.1.76]
- 101452734: alpha-N-acetylgalactosaminidase [K01204; EC 3.2.1.49]
- Naglu (101453099): alpha-N-acetylglucosaminidase [K01205; EC 3.2.1.50]
- 101450292: beta-glucuronidase isoform X1 [K01195; EC 3.2.1.31]
- 101451305: beta-glucuronidase [K01195; EC 3.2.1.31]
- Fuca (101450644): putative alpha-L-fucosidase [K01206; EC 3.2.1.51]
- Hexo2 (101451962): chitooligosaccharidolytic beta-N-acetylglucosaminidase [K12373; EC 3.2.1.52]
- 101451373: chitooligosaccharidolytic beta-N-acetylglucosaminidase [K12373; EC 3.2.1.52]
- 101453932: beta-hexosaminidase subunit beta [K12373; EC 3.2.1.52]
- 101448391: chitooligosaccharidolytic beta-N-acetylglucosaminidase [K12373; EC 3.2.1.52]
- 101452226: beta-mannosidase isoform X1 [K01192; EC 3.2.1.25]
- beta-Man (101453976): beta-mannosidase [K01192; EC 3.2.1.25]
- 101452410: beta-mannosidase [K01192; EC 3.2.1.25]
- LManI (101453540): lysosomal alpha-mannosidase [K12311; EC 3.2.1.24]
- LManII (101453721): lysosomal alpha-mannosidase isoform X1 [K12311; EC 3.2.1.24]
- 101460904: arylsulfatase B [K01135; EC 3.1.6.12]
- 101455257: arylsulfatase J [K01135; EC 3.1.6.12]
- 101449590: N-acetylglucosamine-6-sulfatase [K01137; EC 3.1.6.14]
- Ids (101450281): iduronate 2-sulfatase [K01136; EC 3.1.6.13]
- Sgsh (101455311): N-sulphoglucosamine sulphohydrolase [K01565; EC 3.10.1.1]
- 101448390: lipase 1 [K01052; EC 3.1.1.13]
- 101448463: lipase 3 isoform X1 [K01052; EC 3.1.1.13]
- 101461453: LOW QUALITY PROTEIN: lipase 3 [K01052; EC 3.1.1.13]
- 101455229: group XV phospholipase A2 [K06129; EC 3.1.1.5]
- DNaseII (101453982): deoxyribonuclease-2-alpha [K01158; EC 3.1.22.1]
- Acph-1 (101457213): prostatic acid phosphatase isoform X1 [K14410; EC 3.1.3.2]
- 101461530: venom acid phosphatase Acph-1 [K14410; EC 3.1.3.2]
- 101456345: sphingomyelin phosphodiesterase isoform X1 [K12350; EC 3.1.4.12]
- 101460282: putative N(4)-(beta-N-acetylglucosaminyl)-L-asparaginase GD10667 [K01444; EC 3.5.1.26]
- Sap-r (101456930): uncharacterized protein LOC101456930 [K12382]
- Ppt1 (101451476): palmitoyl-protein thioesterase 1 [K01074; EC 3.1.2.22]
- Ppt2 (101460358): lysosomal thioesterase PPT2 homolog [K01074; EC 3.1.2.22]
- Lamp1 (101449369): lysosome-associated membrane glycoprotein 1 [K06528]
- 101463520: CD63 antigen [K06497]
- 101462835: 23 kDa integral membrane protein [K06497]
- 101463133: 23 kDa integral membrane protein [K06497]
- 101463312: 23 kDa integral membrane protein [K06497]
- 101448577: 23 kDa integral membrane protein [K06497]
- 101460397: 23 kDa integral membrane protein [K06497]
- 101452939: CD63 antigen [K06497]
- Npc1a (101458443): Niemann-Pick C1 protein isoform X1 [K12385]
- Npc1b (101452471): Niemann-Pick type protein homolog 1B [K12385]
- Npc2b (101448531): ecdysteroid-regulated 16 kDa protein [K13443]
- Npc2a (101458485): protein NPC2 homolog [K13443]
- 101456188: epididymal secretory protein E1 [K13443]
- 101462556: MD-2-related lipid-recognition protein [K13443]
- Ctns (101454473): cystinosin homolog isoform X1 [K12386]
- MFS10 (101450771): sialin [K12301]
- 101460533: putative inorganic phosphate cotransporter isoform X1 [K12301]
- Picot (101458130): putative inorganic phosphate cotransporter isoform X1 [K12301]
- Mvl (101449204): protein Malvolio isoform X1 [K21398]
- 101449260: lysosomal-associated transmembrane protein 4A [K12387]
- 101463056: LOW QUALITY PROTEIN: integumentary mucin C.1 [K06546]
- Cln3 (101451312): battenin [K12389]
- 101460541: battenin [K12389]
- Cln7 (101455091): major facilitator superfamily domain-containing protein 8 isoform X1 [K12307]
- Hgsnat (101452968): heparan-alpha-glucosaminide N-acetyltransferase isoform X1 [K10532; EC 2.3.1.78]
- 101452948: sulfatase-modifying factor 1 [K13444; EC 1.8.3.7]
- Gnptab (101451009): N-acetylglucosamine-1-phosphotransferase subunits alpha/beta [K08239; EC 2.7.8.17]
- Chc (101449754): clathrin heavy chain [K04646]
- AP-1gamma (101457144): AP-1 complex subunit gamma-1 isoform X2 [K12391]
- AP-1-2beta (101462431): AP-1 complex subunit beta-1 [K12392]
- AP-1mu (101462016): AP-1 complex subunit mu-1 [K12393]
- AP-1sigma (101461466): AP-1 complex subunit sigma-2 isoform X2 [K12394]
- garnet (101452279): AP-3 complex subunit delta [K12396]
- rb (101448367): AP-3 complex subunit beta-2 [K12397]
- carmine (101454034): AP-3 complex subunit mu-2 [K12398]
- or (101453448): AP-3 complex subunit sigma-1 [K12399]
- Gga (101448541): ADP-ribosylation factor-binding protein GGA1 isoform X1 [K12404]
- 101453833: lipopolysaccharide-induced tumor necrosis factor-alpha factor homolog [K19363]
- 101454013: uncharacterized protein LOC101454013 [K19363]
- 101454178: lipopolysaccharide-induced tumor necrosis factor-alpha factor homolog isoform X2 [K19363]
- 101454353: lipopolysaccharide-induced tumor necrosis factor-alpha factor homolog isoform X1 [K19363]
- 101462663: lipopolysaccharide-induced tumor necrosis factor-alpha factor homolog [K19363]
- 101448479: lipopolysaccharide-induced tumor necrosis factor-alpha factor [K19363]
- 101462838: LOW QUALITY PROTEIN: lipopolysaccharide-induced tumor necrosis factor-alpha factor homolog [K19363]

Compounds on the reference map, across all species:
ATP; ADP; D-Mannose; D-Mannose 6-phosphate

Related pathways:
- Other glycan degradation; Glycosaminoglycan degradation; SNARE interactions in vesicular transport; Autophagy - animal; Endocytosis
